Psychrobacter_glaciei_S33_bc28_testmultiplegenomes (TheMEMOLab/SalmonMicrobialGenomeAtlas_SMGA): Phenylalanine metabolism
Organism: Psychrobacter glaciei
13 reactions and 16 genes.

1. 3-deoxy-D-arabino-heptulosonate 7-phosphate synthetase (DDPA), EC 2.5.1.54
   D-Erythrose 4-phosphate + H2O + Phosphoenolpyruvate -> 2-Dehydro-3-deoxy-D-arabino-heptonate 7-phosphate + phosphate  (cytosol)
   Genes: Psychrobacter_glaciei_S33_bc28__testmultiplegenomes.RAST.CDS.40

2. 3-dehydroquinate synthase (DHQS), EC 4.2.3.4
   2-Dehydro-3-deoxy-D-arabino-heptonate 7-phosphate -> 3-Dehydroquinate + phosphate  (cytosol)
   Genes: Psychrobacter_glaciei_S33_bc28__testmultiplegenomes.RAST.CDS.1391

3. 3-dehydroquinate dehydratase, irreversible (DHQTi), EC 4.2.1.10
   3-Dehydroquinate -> 3-Dehydroshikimate + H2O  (cytosol)
   Genes: Psychrobacter_glaciei_S33_bc28__testmultiplegenomes.RAST.CDS.509

4. shikimate dehydrogenase (SHK3Dr), EC 1.1.1.25, 1.1.1.282
   3-Dehydroshikimate + H+ + NADPH <-> NADP+ + Shikimate  (cytosol)
   Genes: Psychrobacter_glaciei_S33_bc28__testmultiplegenomes.RAST.CDS.1934

5. shikimate kinase (SHKK), EC 2.7.1.71
   ATP + Shikimate -> ADP + H+ + Shikimate 5-phosphate  (cytosol)
   Genes: Psychrobacter_glaciei_S33_bc28__testmultiplegenomes.RAST.CDS.1392

6. 3-phosphoshikimate 1-carboxyvinyltransferase (PSCVT), EC 2.5.1.19
   Phosphoenolpyruvate + Shikimate 5-phosphate <-> 5-O-(1-Carboxyvinyl)-3-phosphoshikimate + phosphate  (cytosol)
   Genes: Psychrobacter_glaciei_S33_bc28__testmultiplegenomes.RAST.CDS.147 or Psychrobacter_glaciei_S33_bc28__testmultiplegenomes.RAST.CDS.147

7. chorismate synthase (CHORS), EC 4.2.3.5
   5-O-(1-Carboxyvinyl)-3-phosphoshikimate -> chorismate + phosphate  (cytosol)
   Genes: Psychrobacter_glaciei_S33_bc28__testmultiplegenomes.RAST.CDS.2737

8. chorismate mutase (CHORM), EC 5.4.99.5
   chorismate -> Prephenate  (cytosol)
   Genes: Psychrobacter_glaciei_S33_bc28__testmultiplegenomes.RAST.CDS.145 or Psychrobacter_glaciei_S33_bc28__testmultiplegenomes.RAST.CDS.145

9. prephenate dehydratase (PPNDH), EC 4.2.1.51, 4.2.1.91
   H+ + Prephenate -> CO2 + H2O + keto-phenylpyruvate  (cytosol)
   Genes: Psychrobacter_glaciei_S33_bc28__testmultiplegenomes.RAST.CDS.145 or Psychrobacter_glaciei_S33_bc28__testmultiplegenomes.RAST.CDS.145

10. Phenylalanine Transaminase (PHETA1), EC 2.6.1.1, 2.6.1.5, 2.6.1.57
   2-Oxoglutarate + L-phenylalanine <-> L-glutamate + keto-phenylpyruvate  (cytosol)
   Genes: Psychrobacter_glaciei_S33_bc28__testmultiplegenomes.RAST.CDS.182 or Psychrobacter_glaciei_S33_bc28__testmultiplegenomes.RAST.CDS.878 or (Psychrobacter_glaciei_S33_bc28__testmultiplegenomes.RAST.CDS.1416 and Psychrobacter_glaciei_S33_bc28__testmultiplegenomes.RAST.CDS.146) or (Psychrobacter_glaciei_S33_bc28__testmultiplegenomes.RAST.CDS.893 or Psychrobacter_glaciei_S33_bc28__testmultiplegenomes.RAST.CDS.514)

11. Phenylpyruvate:Oxygen Oxidoreductase (Hydroxylating, Decarboxylating) (PPOR), EC 1.13.11.27
   O2 + keto-phenylpyruvate -> 2-Hydroxyphenylacetate + CO2  (cytosol)
   Genes: Psychrobacter_glaciei_S33_bc28__testmultiplegenomes.RAST.CDS.184

12. L-Phenylalanine,tetrahydrobiopterin:oxygen oxidoreductase (PHE4MO)
   O2 + L-phenylalanine + 5,6,7,8-tetrahydrobiopterin -> 6,7-dihydrobiopterin + H2O + L-tyrosine  (cytosol)
   Genes: Psychrobacter_glaciei_S33_bc28__testmultiplegenomes.RAST.CDS.185

13. L-Phenylalanine, Tetrahydrobiopterin:Oxygen Oxidoreductase (4-Hydroxylating) (PHETHPTOX2)
   O2 + L-phenylalanine + 5,6,7,8-tetrahydrobiopterin -> 4a-hydroxytetrahydrobiopterin + L-tyrosine  (cytosol)
   Genes: Psychrobacter_glaciei_S33_bc28__testmultiplegenomes.RAST.CDS.185

Genes: Psychrobacter_glaciei_S33_bc28__testmultiplegenomes.RAST.CDS.145, Psychrobacter_glaciei_S33_bc28__testmultiplegenomes.RAST.CDS.2737, Psychrobacter_glaciei_S33_bc28__testmultiplegenomes.RAST.CDS.40, Psychrobacter_glaciei_S33_bc28__testmultiplegenomes.RAST.CDS.1391, Psychrobacter_glaciei_S33_bc28__testmultiplegenomes.RAST.CDS.509, Psychrobacter_glaciei_S33_bc28__testmultiplegenomes.RAST.CDS.185, Psychrobacter_glaciei_S33_bc28__testmultiplegenomes.RAST.CDS.182, Psychrobacter_glaciei_S33_bc28__testmultiplegenomes.RAST.CDS.878, Psychrobacter_glaciei_S33_bc28__testmultiplegenomes.RAST.CDS.1416, Psychrobacter_glaciei_S33_bc28__testmultiplegenomes.RAST.CDS.146, Psychrobacter_glaciei_S33_bc28__testmultiplegenomes.RAST.CDS.893, Psychrobacter_glaciei_S33_bc28__testmultiplegenomes.RAST.CDS.514, Psychrobacter_glaciei_S33_bc28__testmultiplegenomes.RAST.CDS.184, Psychrobacter_glaciei_S33_bc28__testmultiplegenomes.RAST.CDS.147, Psychrobacter_glaciei_S33_bc28__testmultiplegenomes.RAST.CDS.1934, Psychrobacter_glaciei_S33_bc28__testmultiplegenomes.RAST.CDS.1392